Organism: Cellulomonas persica. Proteins placed by automatic annotation (unreviewed entries).

Sub-pathway: FMN from riboflavin (ATP route)
Step 1 of 1: riboflavin kinase (EC 2.7.1.26); FAD synthase (EC 2.7.7.2). Genes: CPE01_25330 (A0A510V0D2)
  riboflavin + ATP = FMN + ADP + H(+) [RHEA:14357]
  FMN + ATP + H(+) = FAD + diphosphate [RHEA:17237]

Pathway: FMN biosynthesis (cofactor biosynthesis) in Cellulomonas persica.
